Glycerolipid metabolism - Aminobacterium colombiense
KEGG pathway aco00561
Organism: Aminobacterium colombiense (Prokaryotes > Bacteria > Synergistota > Aminobacterium)
The steps and any description are KEGG's general ones. This genome's genes are matched to them by orthology.
Class: Metabolism > Lipid metabolism

Reactions
* 1-Acyl-sn-glycerol 3-phosphate => Phosphatidate. Phosphatidate + CoA <=> 1-Acyl-sn-glycerol 3-phosphate + Acyl-CoA (R02241, EC 2.3.1.51). Catalysed by 1-acyl-sn-glycerol-3-phosphate acyltransferase: Amico_1088.
* Acyl phosphate + sn-Glycerol 3-phosphate => 1-Acyl-sn-glycerol 3-phosphate. Acyl phosphate + sn-Glycerol 3-phosphate <=> 1-Acyl-sn-glycerol 3-phosphate + Orthophosphate (R12241, EC 2.3.1.275). Catalysed by acyl phosphate:glycerol-3-phosphate acyltransferase: Amico_0561.
* 1,2-Diacyl-sn-glycerol => 3-D-Glucosyl-1,2-diacylglycerol. UDP-glucose + 1,2-Diacyl-sn-glycerol <=> UDP + 3-D-Glucosyl-1,2-diacylglycerol (R02689, EC 2.4.1.315). Catalysed by processive 1,2-diacylglycerol beta-glucosyltransferase: Amico_0052.
* 3-D-Glucosyl-1,2-diacylglycerol => Diglucosyldiacylglycerol. 3-D-Glucosyl-1,2-diacylglycerol + UDP-glucose <=> Diglucosyldiacylglycerol + UDP (R04377, EC 2.4.1.315). Catalysed by processive 1,2-diacylglycerol beta-glucosyltransferase: Amico_0052.
* D-Glycerate => 2-Phospho-D-glycerate. D-Glycerate + ATP <=> 2-Phospho-D-glycerate + ADP (R08572, EC 2.7.1.165). Catalysed by glycerate 2-kinase: Amico_1239.
* Acyl-[acyl-carrier protein] => Acyl phosphate. Acyl-[acyl-carrier protein] + Orthophosphate <=> Acyl phosphate + Acyl-carrier protein (R12240, EC 2.3.1.274). Catalysed by phosphate acyltransferase: Amico_1067.
